Asparagine biosynthesis in Candidatus Aminicenantes bacterium

Genome GCA_020344415.1 (Other_Bacteria); 2 of 2 orthologous groups present.

- AsnA, Asparagine synthetase A (COG2502; EC 6.3.1.1): JSV96_03515 (UCC40525.1, 345 aa), JSV96_14620 (UCC39025.1, 347 aa)
- AsnB, Asparagine synthetase B (glutamine-hydrolyzing) (COG0367; EC 6.3.5.4): JSV96_01915 (UCC40234.1, 606 aa), JSV96_03485 (UCC40520.1, 448 aa), JSV96_10365 (UCC38244.1, 632 aa), JSV96_12995 (UCC38727.1, 647 aa), JSV96_13050 (UCC38737.1, 569 aa), JSV96_13380 (UCC38797.1, 605 aa), JSV96_13420 (UCC38805.1, 640 aa)
